DTTP biosynthesis in Niveibacterium umoris

Class: Pyrimidine metabolism. Proteins placed by automatic annotation (unreviewed entries).

Member: thymidylate synthase (EC 2.1.1.45). Genes: thyA (GGR36_001820, A0A840BLJ3)
  dUMP + (6R)-5,10-methylene-5,6,7,8-tetrahydrofolate = 7,8-dihydrofolate + dTMP [RHEA:12104]
